Glyoxylate cycle in Caldimonas thermodepolymerans

Class: Carbohydrate metabolism. Proteins placed by automatic annotation (unreviewed entries).

Sub-pathway: (S)-malate from isocitrate
Step 2 of 2: malate synthase (EC 2.3.3.9). Genes: glcB (C1702_09020, A0A2S5T4R6)
  glyoxylate + acetyl-CoA + H2O = (S)-malate + CoA + H(+) [RHEA:18181]
